Organism: Francisella opportunistica. Proteins placed by automatic annotation (unreviewed entries).

Sub-pathway: dUMP from dCTP (dUTP route)
Step 1 of 2: dCTP deaminase (EC 3.5.4.13). Genes: dcd (CGC43_04120, A0A345JR79)
  dCTP + H2O + H(+) = dUTP + NH4(+) [RHEA:22680]
Step 2 of 2: dUTP diphosphatase (EC 3.6.1.23). Genes: dut (CGC43_01070, A0A345JPM9)
  dUTP + H2O = dUMP + diphosphate + H(+) [RHEA:10248]

Pathway: dUMP biosynthesis (pyrimidine metabolism) in Francisella opportunistica.
